GDP-L-fucose biosynthesis via de novo pathway in Chitinophaga skermanii

Class: Nucleotide-sugar biosynthesis. Proteins placed by automatic annotation (unreviewed entries).

Sub-pathway: GDP-L-fucose from GDP-alpha-D-mannose
Step 2 of 2: GDP-L-fucose synthase (EC 1.1.1.271). Genes: fcl (LX64_00130, A0A327R9D5)
  GDP-beta-L-fucose + NADP(+) = GDP-4-dehydro-alpha-D-rhamnose + NADPH + H(+) [RHEA:18885]
